One subsystem of EMBL GEMs Colwellia mytili KCTC 52417, a genome-scale metabolic model of Colwellia mytili KCTC 52417: 6 reactions and 5 genes.
The model file names no subsystems; reactions are grouped by the subsystem or pathway that their identifiers have in BiGG, VMH, KEGG or MetaCyc, so a group may be only a fragment of its pathway.

- L-Lysine + O2 → CO2 + H+ + H2O + 5-Aminopentanamide in the cytosol. Lysine oxygenase (EC 1.13.12.2), no gene assigned.
- H2O + 5-Aminopentanamide → 5-Aminopentanoate + Ammonia in the cytosol. APENTAMAH (EC 3.5.1.30), encoded by WP_085299530.1.
- 2-Oxoglutarate + 5-Aminopentanoate ⇌ L-Glutamate + 5-Oxopentanoate in the cytosol. 5-aminopentanoate:2-oxoglutarate aminotransferase (EC 2.6.1.48), no gene assigned.
- H2O + Nicotinamide adenine dinucleotide + 5-Oxopentanoate → 2 H+ + Nicotinamide adenine dinucleotide - reduced + Glutarate in the cytosol. Glutarate-semialdehyde:NAD+ oxidoreductase (EC 1.2.1.20), encoded by WP_077287100.1 or WP_085297116.1.
- ATP + Coenzyme A + Glutarate → ADP + Phosphate + Glutaryl-CoA in the cytosol. Glutaryl-CoA synthetase (EC 6.2.1.6), encoded by WP_085297050.1.
- Flavin adenine dinucleotide oxidized + H+ + Glutaryl-CoA → Crotonoyl-CoA + CO2 + Flavin adenine dinucleotide reduced in the cytosol. Glutaryl-CoA dehydrogenase (citosol) (EC 1.3.99.7), encoded by WP_085299334.1.

Subsystem: Lysine metabolism